# SDC2
Organism: Gallus gallus

Ligands in cell-cell communication lists:
1. ANGPTL4: listed by ConnectomeDB2025; inferred from the human pair; PMID 29017031
2. CSF2: listed by ConnectomeDB2025; inferred from the human pair; PMID 10734053
3. FGF1 (Fibroblast growth factor 1): listed by ConnectomeDB2025; inferred from the human pair; PMID 7524669
4. FGF2 (Fibroblast growth factor 2): listed by ConnectomeDB2025; inferred from the human pair; PMID 7524669
5. FN1 (Fibronectin): listed by ConnectomeDB2025; inferred from the human pair; PMID 10772816
6. HRG: listed by ConnectomeDB2025; inferred from the human pair; PMID 7524669
7. IL8L1: listed by ConnectomeDB2025; inferred from the human pair; PMID 14527339, 7524669
8. LAMA3: listed by ConnectomeDB2025; inferred from the human pair; PMID 11373281
9. PTN (Pleiotrophin): listed by ConnectomeDB2025; inferred from the human pair; PMID 39285301
10. TGFB1 (Transforming growth factor beta-1 proprotein): listed by ConnectomeDB2025; inferred from the human pair; PMID 14976204